Arginine biosynthesis - Staphylococcus hyicus
KEGG pathway shu00220
Organism: Staphylococcus hyicus (Prokaryotes > Bacteria > Bacilli > Staphylococcus)
Genes are placed on KEGG's reference pathway by orthology. The organism may not use every step.
Only part of this genome's gene assignments is listed here.
Class: Metabolism > Amino acid metabolism

Arginine biosynthesis, ornithine => arginine (module M00844, complete in this genome):
(1) Carbamoyl phosphate + L-Ornithine => L-Citrulline. Carbamoyl phosphate + L-Ornithine <=> Orthophosphate + L-Citrulline (R01398, EC 2.1.3.3). Catalysed by ornithine carbamoyltransferase: arcB-1 (SHYC_00855), arcB-2 (SHYC_01675).
(2) L-Citrulline + L-Aspartate => N-(L-Arginino)succinate. ATP + L-Citrulline + L-Aspartate <=> AMP + Diphosphate + N-(L-Arginino)succinate (R01954, EC 6.3.4.5). Catalysed by argininosuccinate synthase: argG (SHYC_09465).
(3) N-(L-Arginino)succinate => L-Arginine + Fumarate. N-(L-Arginino)succinate <=> Fumarate + L-Arginine (R01086, EC 4.3.2.1). Catalysed by argininosuccinate lyase: argH (SHYC_09470).

Ornithine-ammonia cycle (module M00978, partly present):
(1) Ammonia => L-Glutamine. ATP + L-Glutamate + Ammonia <=> ADP + Orthophosphate + L-Glutamine (R00253, EC 6.3.1.2). Catalysed by glutamine synthetase: glnA (SHYC_07830).
(2) L-Glutamine => Carbamoyl phosphate. 2 ATP + L-Glutamine + HCO3- + H2O <=> 2 ADP + Orthophosphate + L-Glutamate + Carbamoyl phosphate (R00575, EC 6.3.5.5). Catalysed by carbamoyl-phosphate synthase large subunit: carB (SHYC_08415); carbamoyl-phosphate synthase small subunit: carA (SHYC_08420).
(3) Carbamoyl phosphate => L-Citrulline. Reaction R01398 (arcB-1, arcB-2), as in step 1 of module M00844.
(4) L-Citrulline => N-(L-Arginino)succinate. Reaction R01954 (argG), as in step 2 of module M00844.
(5) N-(L-Arginino)succinate => L-Arginine. Reaction R01086 (argH), as in step 3 of module M00844.
(6) L-Arginine => CO2 + Ammonia. Reaction R13308.

Further reactions:
L-Arginine => L-Ornithine + Urea. L-Arginine + H2O <=> L-Ornithine + Urea (R00551, EC 3.5.3.1). Catalysed by arginase: rocF (SHYC_03515).
L-Glutamate <=> Ammonia. L-Glutamate + NAD+ + H2O <=> 2-Oxoglutarate + Ammonia + NADH + H+ (R00243, EC 1.4.1.2). Catalysed by glutamate dehydrogenase: gudB (SHYC_09480).
Ammonia <=> Carbamoyl phosphate. ATP + Ammonia + HCO3- <=> ADP + Carbamoyl phosphate + H2O (R00150, EC 2.7.2.2). Catalysed by carbamate kinase: arcC (SHYC_00845).
L-Arginine <=> L-Citrulline. L-Arginine + H2O <=> L-Citrulline + Ammonia (R00552, EC 3.5.3.6). Catalysed by arginine deiminase: arcA (SHYC_00860).
L-Arginine <=> L-Citrulline. 2 L-Arginine + 3 Reduced flavodoxin + 4 Oxygen <=> 2 L-Citrulline + 2 Nitric oxide + 3 Oxidized flavodoxin + 4 H2O (R11711, EC 1.14.14.47). Catalysed by nitric-oxide synthase, bacterial: nos (SHYC_04255).
L-Glutamine => Ammonia. L-Glutamine + H2O <=> L-Glutamate + Ammonia (R00256, EC 3.5.1.2, 6.3.5.5). Catalysed by carbamoyl-phosphate synthase large subunit: carB; carbamoyl-phosphate synthase small subunit: carA; phosphoribosylformylglycinamidine synthase subunit PurQ / glutaminase: purQ (SHYC_08975).
Urea => Ammonia + HCO3-. Urea + 2 H2O <=> HCO3- + 2 Ammonia (R13420, EC 3.5.1.5). Catalysed by urease subunit alpha: ureC (SHYC_01940); urease subunit beta: ureB (SHYC_01935); urease subunit gamma: ureA (SHYC_01930).

Modules complete in this genome:
Arginine biosynthesis, ornithine => arginine (M00844)
